Alanine, aspartate and glutamate metabolism - Thiolapillus brandeum
KEGG pathway tbn00250
Organism: Thiolapillus brandeum (Prokaryotes > Bacteria > other Gammaproteobacteria > Thiolapillus)
Genes are placed on KEGG's reference pathway by orthology. The organism may not use every step.
Class: Metabolism > Amino acid metabolism

Reactions
  L-Glutamate <=> Ammonia + 2-Oxoglutarate. L-Glutamate + NADP+ + H2O <=> 2-Oxoglutarate + Ammonia + NADPH + H+ (R00248, EC 1.4.1.13). Catalysed by glutamate synthase (NADPH) large chain: gltB (TBH_C0169); glutamate synthase (NADPH) small chain: gltD (TBH_C0170).
  L-Glutamine + 2-Oxoglutarate => L-Glutamate. 2 L-Glutamate + NADP+ <=> L-Glutamine + 2-Oxoglutarate + NADPH + H+ (R00114, EC 1.4.1.13). Catalysed by glutamate synthase (NADPH) large chain: gltB; glutamate synthase (NADPH) small chain: gltD.
  L-Glutamate => L-Glutamine. ATP + L-Glutamate + Ammonia <=> ADP + Orthophosphate + L-Glutamine (R00253, EC 6.3.1.2). Catalysed by glutamine synthetase: glnA (TBH_C2765).
  L-Glutamine => Ammonia + L-Glutamate. L-Glutamine + H2O <=> L-Glutamate + Ammonia (R00256, EC 6.3.5.5). Catalysed by carbamoyl-phosphate synthase large subunit: TBH_C1718; carbamoyl-phosphate synthase small subunit: TBH_C1719.
  L-Glutamine => Carbamoyl phosphate. 2 ATP + L-Glutamine + HCO3- + H2O <=> 2 ADP + Orthophosphate + L-Glutamate + Carbamoyl phosphate (R00575, EC 6.3.5.5). Catalysed by carbamoyl-phosphate synthase large subunit: TBH_C1718; carbamoyl-phosphate synthase small subunit: TBH_C1719.
  L-Glutamine => D-Glucosamine 6-phosphate. L-Glutamine + D-Fructose 6-phosphate <=> L-Glutamate + D-Glucosamine 6-phosphate (R00768, EC 2.6.1.16). Catalysed by glutamine---fructose-6-phosphate transaminase (isomerizing): glmS (TBH_C0234).
  L-Glutamine => 5-Phosphoribosylamine. 5-Phosphoribosylamine + Diphosphate + L-Glutamate <=> L-Glutamine + 5-Phospho-alpha-D-ribose 1-diphosphate + H2O (R01072, EC 2.4.2.14). Catalysed by amidophosphoribosyltransferase: TBH_C1296.
  Pyruvate => L-Alanine. L-Alanine + NAD+ + H2O <=> Pyruvate + Ammonia + NADH + H+ (R00396, EC 1.4.1.1). Catalysed by alanine dehydrogenase: TBH_C1707.
  L-Aspartate <=> Oxaloacetate. L-Aspartate + 2-Oxoglutarate <=> Oxaloacetate + L-Glutamate (R00355, EC 2.6.1.1). Catalysed by aspartate aminotransferase: TBH_C1486.
  L-Aspartate => Oxaloacetate. L-Aspartate + H2O + Oxygen <=> Oxaloacetate + Ammonia + Hydrogen peroxide (R00357, EC 1.4.3.16). Catalysed by L-aspartate oxidase: TBH_C1120.
  L-Aspartate <=> L-Asparagine. ATP + L-Aspartate + L-Glutamine + H2O <=> AMP + Diphosphate + L-Asparagine + L-Glutamate (R00578, EC 6.3.5.4). Catalysed by asparagine synthase (glutamine-hydrolysing): TBH_C0580, TBH_C0680, TBH_C0750, TBH_C2517.
  L-Aspartate => N6-(1,2-Dicarboxyethyl)-AMP. GTP + IMP + L-Aspartate <=> GDP + Orthophosphate + N6-(1,2-Dicarboxyethyl)-AMP (R01135, EC 6.3.4.4). Catalysed by adenylosuccinate synthase: TBH_C2090.
  N6-(1,2-Dicarboxyethyl)-AMP => Fumarate. N6-(1,2-Dicarboxyethyl)-AMP <=> Fumarate + AMP (R01083, EC 4.3.2.2). Catalysed by adenylosuccinate lyase: TBH_C1487.
  L-Aspartate => N-Carbamoyl-L-aspartate. Carbamoyl phosphate + L-Aspartate <=> Orthophosphate + N-Carbamoyl-L-aspartate (R01397, EC 2.1.3.2). Catalysed by aspartate carbamoyltransferase catalytic subunit: TBH_C2599.
  L-Aspartate => N-(L-Arginino)succinate. ATP + L-Citrulline + L-Aspartate <=> AMP + Diphosphate + N-(L-Arginino)succinate (R01954, EC 6.3.4.5). Catalysed by argininosuccinate synthase: TBH_C2375.
  N-(L-Arginino)succinate => Fumarate. N-(L-Arginino)succinate <=> Fumarate + L-Arginine (R01086, EC 4.3.2.1). Catalysed by argininosuccinate lyase: TBH_C2551.
